One subsystem of Gut microbiome atlas model msp_0320, a genome-scale metabolic model of unclassified Prevotella (metagenomic species pangenome msp_0320): 14 reactions.
The model file names no subsystems; reactions are grouped by the subsystem or pathway that their identifiers have in BiGG, VMH, KEGG or MetaCyc, so a group may be only a fragment of its pathway.

1. GTP 7,8-8,9-dihydrolase, EC 3.5.4.16
   H2O + GTP → Formamidopyrimidine nucleoside triphosphate  (cytosol)

2. Formamidopyrimidine nucleoside triphosphate 7,8-8,9-dihydrolase, EC 3.5.4.16
   H2O + Formamidopyrimidine nucleoside triphosphate ⇌ Formate + H+ + 2,5-Diaminopyrimidine nucleoside triphosphate  (cytosol)

3. GTP 7,8-8,9-dihydrolase, EC 3.5.4.16, 6.-.-.-
   2,5-Diaminopyrimidine nucleoside triphosphate ⇌ 2,5-Diamino-6-(5'-triphosphoryl-3',4'-trihydroxy-2'-oxopentyl)- amino-4-oxopyrimidine  (cytosol)

4. 2-Amino-4-hydroxy-6-(erythro-1,2,3-trihydroxypropyl), EC 3.5.4.16
   2,5-Diamino-6-(5'-triphosphoryl-3',4'-trihydroxy-2'-oxopentyl)- amino-4-oxopyrimidine → H2O + 7,8-Dihydroneopterin 3'-triphosphate  (cytosol)

5. 2-Amino-4-hydroxy-6-(erythro-1,2,3-trihydroxypropyl), EC 4.2.3.12
   7,8-Dihydroneopterin 3'-triphosphate ⇌ H+ + Triphosphate + 6-Pyruvoyltetrahydropterin  (cytosol)

6. 2-Amino-4-hydroxy-6-(erythro-1,2,3-trihydroxypropyl), EC 3.1.3.1
   3 H2O + 7,8-Dihydroneopterin 3'-triphosphate → 3 Phosphate + 3 H+ + Dihydroneopterin  (cytosol)

7. 2-Amino-4-hydroxy-6-(D-erythro-1,2,3-trihydroxypropyl)-7,8-, EC 4.1.2.25
   Dihydroneopterin ⇌ Glycolaldehyde + 6-hydroxymethyl dihydropterin  (cytosol)

8. 2-Amino-4-hydroxy-6-hydroxymethyl-7,8-dihydropteridine:4-, EC 2.5.1.15
   ABEE + 6-hydroxymethyl dihydropterin → H2O + Dihydropteroate  (cytosol)

9. 7,8-dihydropteroate:L-glutamate ligase (ADP-forming), EC 6.3.2.12, 6.3.2.17
   ATP + L-Glutamate + Dihydropteroate → ADP + Phosphate + H+ + Dihydrofolate  (cytosol)

10. ATP:2-amino-4-hydroxy-6-hydroxymethyl-7,8-dihydropteridine, EC 2.7.6.3
   ATP + 6-hydroxymethyl dihydropterin → AMP + 2-Amino-4-hydroxy-6-hydroxymethyl-7-8-dihydropteridinediphosphate  (cytosol)

11. 2-Amino-4-hydroxy-6-hydroxymethyl-7,8-dihydropteridine-, EC 2.5.1.15
   ABEE + 2-Amino-4-hydroxy-6-hydroxymethyl-7-8-dihydropteridinediphosphate → PPi + Dihydropteroate  (cytosol)

12. Tetrahydrofolate:L-glutamate gamma-ligase (ADP-forming), EC 6.3.2.17
   ATP + L-Glutamate + Tetrahydrofolate → ADP + Phosphate + H+ + THF-L-glutamate  (cytosol)

13. NADH:6,7-dihydropteridine oxidoreductase, EC 1.5.1.34
   NADH + H+ + Dihydrobiopterin → NAD + Tetrahydrobiopterin  (cytosol)

14. NADPH:6,7-dihydropteridine oxidoreductase, EC 1.5.1.34
   NADPH + H+ + Dihydrobiopterin → NADP + Tetrahydrobiopterin  (cytosol)

Subsystem: Folate biosynthesis